Coenzyme A biosynthesis in Collinsella tanakaei YIT 12063

Class: Cofactor biosynthesis. Proteins placed by automatic annotation (unreviewed entries).

Sub-pathway: CoA from (R)-pantothenate
Step 1 of 5: pantothenate kinase (EC 2.7.1.33). Genes: coaX (HMPREF9452_01048, G1WI85), coaX (HMPREF9452_02123, G1WLB0)
  (R)-pantothenate + ATP = (R)-4'-phosphopantothenate + ADP + H(+) [RHEA:16373]
Step 3 of 5: phosphopantothenoylcysteine decarboxylase (EC 4.1.1.36); phosphopantothenate--cysteine ligase (CTP) (EC 6.3.2.5). Genes: coaBC (HMPREF9452_00241, G1WFX8)
  N-[(R)-4-phosphopantothenoyl]-L-cysteine + H(+) = (R)-4'-phosphopantetheine + CO2 [RHEA:16793]
  (R)-4'-phosphopantothenate + L-cysteine + CTP = N-[(R)-4-phosphopantothenoyl]-L-cysteine + CMP + diphosphate + H(+) [RHEA:19397]
Step 4 of 5: pantetheine-phosphate adenylyltransferase (EC 2.7.7.3). Genes: coaD (HMPREF9452_00513, G1WGQ0)
  (R)-4'-phosphopantetheine + ATP + H(+) = 3'-dephospho-CoA + diphosphate [RHEA:19801]
Step 5 of 5: dephospho-CoA kinase (EC 2.7.1.24). Genes: coaE (HMPREF9452_01564, G1WJQ1)
  3'-dephospho-CoA + ATP = ADP + CoA + H(+) [RHEA:18245]
